Glutamate metabolism in Cytophaga hutchinsonii ATCC 33406
Subsystem of EMBL GEMs Cytophaga hutchinsonii ATCC 33406, a genome-scale metabolic model of Cytophaga hutchinsonii ATCC 33406. It holds 3 reactions and 6 genes.
The model file names no subsystems; reactions are grouped by the subsystem or pathway that their identifiers have in BiGG, VMH, KEGG or MetaCyc, so a group may be only a fragment of its pathway.

1. Glutamine synthetase, EC 6.3.1.2
   ATP + L-Glutamate + Ammonium -> ADP + L-Glutamine + H+ + Phosphate  (cytosol)
   Genes: WP_011585118.1 or WP_011585119.1

2. Glutaminase, EC 6.3.5.5
   L-Glutamine + H2O -> L-Glutamate + Ammonium  (cytosol)
   Genes: WP_011585125.1 or WP_011585192.1

3. Glutamate synthase (NADPH), EC 1.4.1.13
   2-Oxoglutarate + L-Glutamine + H+ + NADPH -> 2 L-Glutamate + NADP+  (cytosol)
   Genes: WP_011587113.1 and WP_011587114.1

Genes: WP_011585118.1, WP_011585119.1, WP_011585125.1, WP_011585192.1, WP_011587113.1, WP_011587114.1